Q6AXW2
Organism: Rattus norvegicus (translated from human by orthology)
Identifier: Q6AXW2

Regulation collected from pathway and interaction resources:
- Phosphorylation at Ser71 by Akt2 [PhosphoSite]